Gut microbiome atlas model msp_1065: Glutathione metabolism
Organism: unclassified Veillonellaceae (metagenomic species pangenome msp_1065)
5 reactions.
The model file names no subsystems; reactions are grouped by the subsystem or pathway that their identifiers have in BiGG, VMH, KEGG or MetaCyc, so a group may be only a fragment of its pathway.

1. Glutathione:hydrogen-peroxide oxidoreductase (rxn00205), EC 1.11.1.9
   H2O2 + 2 GSH -> 2 H2O + Oxidized glutathione  (cytosol)

2. glutathione hydralase (periplasmic) (rxn00350), EC 2.3.2.2, 3.4.11.4
   H2O + GSH <-> L-Glutamate + Cys-Gly  (cytosol)

3. membrane alanyl aminopeptidase (rxn00650), EC 3.4.11.2, 3.4.11.1, 3.4.11.23, 3.4.13.3
   H2O + Cys-Gly <-> Glycine + L-Cysteine  (cytosol)

4. (5-Glutamyl)-peptide:amino-acid 5-glutamyltransferase (rxn05952), EC 2.3.2.2
   GSH + L-Amino acid <-> Cys-Gly + (5-L-Glutamyl)-L-amino acid  (cytosol)

5. S-adenosylmethioninamine:cadaverine 3-aminopropyltransferase (rxn12049), EC 2.5.1.16
   S-Adenosylmethioninamine + Cadaverine -> H+ + 5-Methylthioadenosine + Aminopropylcadaverine  (cytosol)